Transferases: transferring alkyl or aryl groups, other than methyl groups (EC 2.5) in the metabolic network rhea_GEOSL of Geobacter sulfurreducens (strain ATCC 51573 / DSM 12127 / PCA)

- hydroxymethylbilane synthase: hydroxymethylbilane + 4 NH4(+) <=> 4 porphobilinogen + H2O [generic compartment 1]. Genes: GSU3285. EC 2.5.1.61
- 3-phosphoshikimate 1-carboxyvinyltransferase: 3-phosphoshikimate + phosphoenolpyruvate <=> 5-O-(1-carboxyvinyl)-3-phosphoshikimate + phosphate [generic compartment 1]. Genes: GSU2606. EC 2.5.1.19
- thiamine phosphate synthase: 4-amino-2-methyl-5-(diphosphooxymethyl)pyrimidine + 2 H(+) + 2-(2-carboxy-4-methylthiazol-5-yl)ethyl phosphate <=> diphosphate + CO2 + thiamine phosphate [generic compartment 1]. Genes: GSU0605 or GSU0587. EC 2.5.1.3
- 6,7-dimethyl-8-ribityllumazine synthase: 6,7-dimethyl-8-(1-D-ribityl)lumazine + H(+) + phosphate + 2 H2O <=> 5-amino-6-(D-ribitylamino)uracil + (2S)-2-hydroxy-3-oxobutyl phosphate [generic compartment 1]. Genes: GSU1691. EC 2.5.1.78
- tRNA dimethylallyltransferase: adenosine(37) in tRNA + dimethylallyl diphosphate <=> N(6)-dimethylallyladenosine(37) in tRNA + diphosphate [generic compartment 1]. Genes: GSU2000. EC 2.5.1.75
- phosphatidylglycerol--prolipoprotein diacylglyceryl transferase: L-cysteinyl-[prolipoprotein] + a 1,2-diacyl-sn-glycero-3-phospho-(1'-sn-glycerol) <=> an S-1,2-diacyl-sn-glyceryl-L-cysteinyl-[prolipoprotein] + sn-glycerol 1-phosphate [generic compartment 1]. Genes: GSU1425. EC 2.5.1.145
- thiamine phosphate synthase: 4-amino-2-methyl-5-(diphosphooxymethyl)pyrimidine + H(+) + 4-methyl-5-(2-phosphooxyethyl)-thiazole <=> diphosphate + thiamine phosphate [generic compartment 1]. Genes: GSU0605 or GSU0587. EC 2.5.1.3
- quinolinate synthase: iminosuccinate + dihydroxyacetone phosphate <=> H(+) + quinolinate + phosphate + 2 H2O [generic compartment 1]. Genes: GSU0021. EC 2.5.1.72
- thiamine phosphate synthase: 4-amino-2-methyl-5-(diphosphooxymethyl)pyrimidine + 2-[(2R,5Z)-2-carboxy-4-methylthiazol-5(2H)-ylidene]ethyl phosphate + 2 H(+) <=> diphosphate + CO2 + thiamine phosphate [generic compartment 1]. Genes: GSU0605 or GSU0587. EC 2.5.1.3
- heme o synthase: diphosphate + Fe(II)-heme o <=> (2E,6E)-farnesyl diphosphate + heme b + H2O [generic compartment 1]. Genes: GSU0223. EC 2.5.1.141
- UDP-N-acetylglucosamine 1-carboxyvinyltransferase: UDP-N-acetyl-alpha-D-glucosamine + phosphoenolpyruvate <=> UDP-N-acetyl-3-O-(1-carboxyvinyl)-alpha-D-glucosamine + phosphate [generic compartment 1]. Genes: GSU3102. EC 2.5.1.7
- 3-deoxy-8-phosphooctulonate synthase: D-arabinose 5-phosphate + phosphoenolpyruvate + H2O <=> 3-deoxy-alpha-D-manno-2-octulosonate-8-phosphate + phosphate [generic compartment 1]. Genes: GSU1894. EC 2.5.1.55
- methionine adenosyltransferase: diphosphate + S-adenosyl-L-methionine + phosphate <=> ATP + L-methionine + H2O [generic compartment 1]. Genes: GSU1880. EC 2.5.1.6
